IMP biosynthesis via de novo pathway in Arcticibacterium luteifluviistationis

Class: Purine metabolism. Proteins placed by automatic annotation (unreviewed entries).

Sub-pathway: IMP from 5-formamido-1-(5-phospho-D-ribosyl)imidazole-4-carboxamide
Step 1 of 1: IMP cyclohydrolase (EC 3.5.4.10); phosphoribosylaminoimidazolecarboxamide formyltransferase (EC 2.1.2.3). Genes: purH (DJ013_17755, A0A2Z4GIP9)
  IMP + H2O = 5-formamido-1-(5-phospho-D-ribosyl)imidazole-4-carboxamide [RHEA:18445]
  (6R)-10-formyltetrahydrofolate + 5-amino-1-(5-phospho-beta-D-ribosyl)imidazole-4-carboxamide = 5-formamido-1-(5-phospho-D-ribosyl)imidazole-4-carboxamide + (6S)-5,6,7,8-tetrahydrofolate [RHEA:22192]

Sub-pathway: N(1)-(5-phospho-D-ribosyl)glycinamide from 5-phospho-alpha-D-ribose 1-diphosphate
Step 2 of 2: phosphoribosylamine--glycine ligase (EC 6.3.4.13). Genes: purD (DJ013_18950, A0A2Z4GG28)
  5-phospho-beta-D-ribosylamine + glycine + ATP = N(1)-(5-phospho-beta-D-ribosyl)glycinamide + ADP + phosphate + H(+) [RHEA:17453]

Sub-pathway: N(2)-formyl-N(1)-(5-phospho-D-ribosyl)glycinamide from N(1)-(5-phospho-D-ribosyl)glycinamide (10-formyl THF route)
Step 1 of 1: phosphoribosylglycinamide formyltransferase 1 (EC 2.1.2.2). Genes: purN (DJ013_11675, A0A2Z4GIC6)
  N(1)-(5-phospho-beta-D-ribosyl)glycinamide + (6R)-10-formyltetrahydrofolate = N(2)-formyl-N(1)-(5-phospho-beta-D-ribosyl)glycinamide + (6S)-5,6,7,8-tetrahydrofolate + H(+) [RHEA:15053]

Sub-pathway: 5-amino-1-(5-phospho-D-ribosyl)imidazole from N(2)-formyl-N(1)-(5-phospho-D-ribosyl)glycinamide
Step 1 of 2: phosphoribosylformylglycinamidine synthase (EC 6.3.5.3). Genes: purL (DJ013_12560, A0A2Z4GCW1)
  N(2)-formyl-N(1)-(5-phospho-beta-D-ribosyl)glycinamide + L-glutamine + ATP + H2O = 2-formamido-N(1)-(5-O-phospho-beta-D-ribosyl)acetamidine + L-glutamate + ADP + phosphate + H(+) [RHEA:17129]
Step 2 of 2: phosphoribosylformylglycinamidine cyclo-ligase (EC 6.3.3.1). Genes: DJ013_14325 (A0A2Z4GDT4)
  2-formamido-N(1)-(5-O-phospho-beta-D-ribosyl)acetamidine + ATP = 5-amino-1-(5-phospho-beta-D-ribosyl)imidazole + ADP + phosphate + H(+) [RHEA:23032]

Sub-pathway: 5-amino-1-(5-phospho-D-ribosyl)imidazole-4-carboxylate from 5-amino-1-(5-phospho-D-ribosyl)imidazole (N5-CAIR route)
Step 1 of 2: 5-(carboxyamino)imidazole ribonucleotide synthase (EC 6.3.4.18). Genes: purK (DJ013_01080, A0A2Z4G6V6)
  5-amino-1-(5-phospho-beta-D-ribosyl)imidazole + hydrogencarbonate + ATP = 5-carboxyamino-1-(5-phospho-D-ribosyl)imidazole + ADP + phosphate + 2 H(+) [RHEA:19317]
Step 2 of 2: 5-(carboxyamino)imidazole ribonucleotide mutase (EC 5.4.99.18). Genes: purE (DJ013_01075, A0A2Z4G6S2)
  5-carboxyamino-1-(5-phospho-D-ribosyl)imidazole + H(+) = 5-amino-1-(5-phospho-D-ribosyl)imidazole-4-carboxylate [RHEA:13193]

Sub-pathway: 5-amino-1-(5-phospho-D-ribosyl)imidazole-4-carboxamide from 5-amino-1-(5-phospho-D-ribosyl)imidazole-4-carboxylate
Step 1 of 2: phosphoribosylaminoimidazolesuccinocarboxamide synthase (EC 6.3.2.6). Genes: purC (DJ013_03010, A0A2Z4GI53)
  5-amino-1-(5-phospho-D-ribosyl)imidazole-4-carboxylate + L-aspartate + ATP = (2S)-2-[5-amino-1-(5-phospho-beta-D-ribosyl)imidazole-4-carboxamido]succinate + ADP + phosphate + 2 H(+) [RHEA:22628]
Step 2 of 2: adenylosuccinate lyase (EC 4.3.2.2). Genes: DJ013_17865 (A0A2Z4GF54)
  (2S)-2-[5-amino-1-(5-phospho-beta-D-ribosyl)imidazole-4-carboxamido]succinate = 5-amino-1-(5-phospho-beta-D-ribosyl)imidazole-4-carboxamide + fumarate [RHEA:23920]
  N(6)-(1,2-dicarboxyethyl)-AMP = fumarate + AMP [RHEA:16853]

Sub-pathway: formate from 10-formyl-5,6,7,8-tetrahydrofolate
Step 1 of 1: formyltetrahydrofolate deformylase (EC 3.5.1.10). Genes: purU (DJ013_17850, A0A2Z4GGK9)
  (6R)-10-formyltetrahydrofolate + H2O = (6S)-5,6,7,8-tetrahydrofolate + formate + H(+) [RHEA:19833]
